Organism: Elaeis guineensis
Source: OilpalmCyc enzyme list, placed on PMN pathways by enzyme name (computationally predicted pathway/genome database)

Steps:
1. H2O + β-D-fructose 2,6-bisphosphate => phosphate + β-D-fructofuranose 6-phosphate (EC 3.1.3.46)
   enzyme: fructose-2,6-bisphosphatase, encoded by p5.00_sc00046_p0059, p5.00_sc00121_p0007, p5.00_sc00122_p0038, p5.00_sc01033_p0001, p5.00_sc01335_p0001
   follows step 2
2. β-D-fructofuranose 6-phosphate + ATP => H+ + β-D-fructose 2,6-bisphosphate + ADP (EC 2.7.1.105)
   enzyme: fructose-6P, 2 kinase, encoded by p5.00_sc00046_p0059, p5.00_sc00121_p0007, p5.00_sc00122_p0038, p5.00_sc01033_p0001, p5.00_sc01335_p0001

Genes (5): p5.00_sc00046_p0059, p5.00_sc00121_p0007, p5.00_sc00122_p0038, p5.00_sc01033_p0001, p5.00_sc01335_p0001

The pathway described above is: fructose 2,6-bisphosphate biosynthesis

Identifier: PWY66-423
Pathway class: Metabolic Regulator Biosynthesis
Evidence in the reference record: computational

Summary (from the reference record of this pathway):
General Background Fructose-2,6-bisphosphate is a potent allosteric regulator with dual simultaneous functions. It is an activator of phosphofructokinase and an inhibitor of fructose-1,6-bisphosphatase, the key rate-limiting enzymes of glycolysis and gluconeogenesis, respectively [PMID 1657152, 8393580, 7574501]. In plants β-D-fructose 2,6-bisphosphate is a key regulator of primary carbohydrate metabolism in photosynthetic tissues [PMID 10899575]. An increased concentration of intracellular β-D-fructose 2,6-bisphosphate increases glycolytic flux, while at low concentrations of the metabolite, there is a net increase in gluconeogenic flux [PMID 12379646]. The metabolic role of β-D-fructose 2,6-bisphosphate has great potential for therapeutic intervention in type II diabetes [PMID 11165514]. About this Pathway Mammals and plants have bifunctional 6-phosphofructo-2-kinase/fructose-2,6-bisphosphatases (PFK/FBPases) that catalyze both the synthesis and degradation of β-D-fructose 2,6-bisphosphate due to two independent catalytic domains in a single polypeptide chain. The kinase domain is localized within the amino-terminal part of the enzyme, and the bisphosphatase domain is in the carboxy-terminal region [PMID 16839880].TIGAR, a novel p53-inducible protein, only catalyzes the dephosphorylation of β-D-fructose 2,6-bisphosphate. In fungi two different enzymes catalyze the two functions. It has been suggested that the primary role of the enzyme is protection against oxidative stress [PMID 16839880]. It increases flux through gluconeogenesis, which increases the isomerization of β-D-fructofuranose 6-phosphate to D-glucopyranose 6-phosphate. The latter metabolite is diverted into the pentose phosphate pathway resulting in the generation of NADPH required for glutathione-peroxide redox reactions and glutathione-glutaredoxin redox reactions and production of glutathione, an important anti-oxidant.
